Organism: Sulfuriferula plumbiphila. Proteins placed by automatic annotation (unreviewed entries).

Sub-pathway: L-valine from pyruvate
Step 1 of 4: acetolactate synthase (EC 2.2.1.6). Genes: ilvB (TPL01_03460, A0A512L408), ilvH (TPL01_03470, A0A512L411)
  2 pyruvate + H(+) = (2S)-2-acetolactate + CO2 [RHEA:25249]
Step 2 of 4: ketol-acid reductoisomerase (NADP(+)) (EC 1.1.1.86); ketol-acid reductoisomerase [NAD(P)(+)] (EC 1.1.1.383). Genes: ilvC (TPL01_03480, A0A512L422)
  (2R)-2,3-dihydroxy-3-methylbutanoate + NADP(+) = (2S)-2-acetolactate + NADPH + H(+) [RHEA:22068]
  (2R,3R)-2,3-dihydroxy-3-methylpentanoate + NADP(+) = (S)-2-ethyl-2-hydroxy-3-oxobutanoate + NADPH + H(+) [RHEA:13493]
Step 3 of 4: dihydroxy-acid dehydratase (EC 4.2.1.9). Genes: ilvD (TPL01_07940, A0A512L592)
  (2R)-2,3-dihydroxy-3-methylbutanoate = 3-methyl-2-oxobutanoate + H2O [RHEA:24809]
  (2R,3R)-2,3-dihydroxy-3-methylpentanoate = (S)-3-methyl-2-oxopentanoate + H2O [RHEA:27694]
Step 4 of 4: branched-chain-amino-acid transaminase (EC 2.6.1.42). Genes: ilvE (TPL01_14710, A0A512L776)
  L-leucine + 2-oxoglutarate = 4-methyl-2-oxopentanoate + L-glutamate [RHEA:18321]
  L-isoleucine + 2-oxoglutarate = (S)-3-methyl-2-oxopentanoate + L-glutamate [RHEA:24801]
  L-valine + 2-oxoglutarate = 3-methyl-2-oxobutanoate + L-glutamate [RHEA:24813]

Pathway: L-valine biosynthesis (amino-acid biosynthesis) in Sulfuriferula plumbiphila.
